L-proline biosynthesis in Cohaesibacter celericrescens

Class: Amino-acid biosynthesis. Proteins placed by automatic annotation (unreviewed entries).

Sub-pathway: L-glutamate 5-semialdehyde from L-glutamate
Step 1 of 2: glutamate 5-kinase (EC 2.7.2.11). Genes: proB (C0081_16195, A0A2N5XPQ5)
  L-glutamate + ATP = L-glutamyl 5-phosphate + ADP [RHEA:14877]
Step 2 of 2: glutamate-5-semialdehyde dehydrogenase (EC 1.2.1.41). Genes: proA (C0081_16190, A0A2N5XQ06)
  L-glutamate 5-semialdehyde + phosphate + NADP(+) = L-glutamyl 5-phosphate + NADPH + H(+) [RHEA:19541]

Sub-pathway: L-proline from L-glutamate 5-semialdehyde
Step 1 of 1: pyrroline-5-carboxylate reductase (EC 1.5.1.2). Genes: proC (C0081_02680, A0A2N5XXD9)
  L-proline + NAD(+) = (S)-1-pyrroline-5-carboxylate + NADH + 2 H(+) [RHEA:14105]
  L-proline + NADP(+) = (S)-1-pyrroline-5-carboxylate + NADPH + 2 H(+) [RHEA:14109]
